Aco009397 targets
Ananas comosus, PlantRegMap

Method: promoter scan with the factor's binding motif, no further support

Genes with the motif in their promoter (372):
Aco000088, Aco000154, Aco000191, Aco000265, Aco000384, Aco000401, Aco000514, Aco000515, Aco000545, Aco000666, Aco000769, Aco000823, Aco000889, Aco000902, Aco000931, Aco001261, Aco001268, Aco001302, Aco001392, Aco001469, Aco001620, Aco001832, Aco001847, Aco001980, Aco002081,
Aco002101, Aco002275, Aco002392, Aco002612, Aco002827, Aco002949, Aco003106, Aco003217, Aco003306, Aco003307, Aco003514, Aco003600, Aco003681, Aco003867, Aco003971, Aco004008, Aco004071, Aco004371, Aco004640, Aco004649, Aco004693, Aco004781, Aco004912, Aco005097, Aco005102,
Aco005103, Aco005187, Aco005209, Aco005228, Aco005237, Aco005262, Aco005342, Aco005405, Aco005455, Aco005459, Aco005700, Aco005714, Aco005837, Aco005882, Aco005920, Aco005956, Aco006039, Aco006257, Aco006351, Aco006619, Aco006663, Aco006684, Aco007242, Aco007284, Aco007316,
Aco007345, Aco007427, Aco007449, Aco007788, Aco007821, Aco007883, Aco007998, Aco008290, Aco008347, Aco008409, Aco008524, Aco008554, Aco008568, Aco008786, Aco008895, Aco008981, Aco009009, Aco009010, Aco009049, Aco009189, Aco009260, Aco009688, Aco009690, Aco009712, Aco009788,
Aco009850, Aco009874, Aco009908, Aco010052, Aco010061, Aco010087, Aco010088, Aco010220, Aco010291, Aco010330, Aco010337, Aco010368, Aco010391, Aco010462, Aco010582, Aco010642, Aco010893, Aco011018, Aco011030, Aco011119, Aco011284, Aco011295, Aco011298, Aco011312, Aco011330,
Aco011355, Aco011556, Aco011655, Aco011670, Aco011830, Aco011833, Aco011908, Aco012062, Aco012115, Aco012133, Aco012166, Aco012230, Aco012232, Aco012304, Aco012425, Aco012459, Aco012466, Aco012477, Aco012489, Aco012611, Aco012631, Aco012650, Aco012760, Aco012788, Aco012836,
Aco012869, Aco012887, Aco012900, Aco012996, Aco013003, Aco013014, Aco013075, Aco013137, Aco013149, Aco013152, Aco013205, Aco013239, Aco013284, Aco013295, Aco013587, Aco013649, Aco013666, Aco013720, Aco013742, Aco013784, Aco013831, Aco013867, Aco013953, Aco014024, Aco014173,
Aco014243, Aco014364, Aco014373, Aco014445, Aco014547, Aco014820, Aco014822, Aco014954, Aco015019, Aco015037, Aco015056, Aco015086, Aco015088, Aco015308, Aco015564, Aco015661, Aco015671, Aco015688, Aco015716, Aco015756, Aco015759, Aco015778, Aco015782, Aco015909, Aco016091,
Aco016150, Aco016258, Aco016344, Aco016563, Aco016580, Aco016618, Aco016632, Aco016669, Aco016730, Aco016904, Aco016909, Aco017123, Aco017265, Aco017268, Aco017300, Aco017382, Aco017390, Aco017488, Aco017489, Aco017701, Aco017768, Aco017966, Aco018000, Aco018037, Aco018133,
Aco018352, Aco018410, Aco018728, Aco018796, Aco018974, Aco019004, Aco019014, Aco019240, Aco019266, Aco019297, Aco019305, Aco019309, Aco019315, Aco019515, Aco019770, Aco019780, Aco019874, Aco019924, Aco019953, Aco020053, Aco020097, Aco020292, Aco020355, Aco020395, Aco020434,
Aco020498, Aco020630, Aco020671, Aco020734, Aco020797, Aco021177, Aco021272, Aco021275, Aco021321, Aco021323, Aco021509, Aco021789, Aco021790, Aco021800, Aco021807, Aco021809, Aco021978, Aco022034, Aco022198, Aco022207, Aco022226, Aco022252, Aco022317, Aco022358, Aco022392,
Aco022417, Aco022462, Aco022483, Aco022652, Aco022705, Aco022706, Aco022854, Aco022861, Aco023244, Aco023256, Aco023366, Aco023484, Aco023490, Aco023691, Aco023694, Aco023785, Aco023821, Aco024312, Aco024493, Aco024495, Aco024722, Aco025170, Aco025241, Aco025256, Aco025323,
Aco025563, Aco025609, Aco025727, Aco025916, Aco025969, Aco025970, Aco026079, Aco026100, Aco026133, Aco026203, Aco026226, Aco026245, Aco026351, Aco026443, Aco026473, Aco026675, Aco026691, Aco026709, Aco026768, Aco026919, Aco026933, Aco027075, Aco027147, Aco027248, Aco027437,
Aco027767, Aco027827, Aco027907, Aco028042, Aco028047, Aco028237, Aco028304, Aco028414, Aco028415, Aco028512, Aco028589, Aco028764, Aco028913, Aco028978, Aco028979, Aco029181, Aco029229, Aco029304, Aco029430, Aco029476, Aco029554, Aco029577, Aco029639, Aco029857, Aco030023,
Aco030085, Aco030333, Aco030360, Aco030391, Aco030393, Aco030515, Aco030524, Aco030603, Aco030731, Aco030837, Aco030856, Aco030880, Aco031047, Aco031069, Aco031080, Aco031207, Aco031342, Aco031389, Aco031428, Aco031495, Aco031667, Aco031807
